# Nucleotide excision repair - Corynebacterium urogenitale
KEGG pathway cuo03420
Organism: Corynebacterium urogenitale (Prokaryotes > Bacteria > Actinomycetota > Corynebacterium)
Genes are placed on KEGG's reference pathway by orthology. The organism may not use every step.
Class: Genetic Information Processing > Replication and repair

## Genes
- uvrA1 (CUROG_04285): UvrABC system protein [K03701]
- uvrA2 (CUROG_05625): UvrABC system protein [K03701]
- uvrB (CUROG_04260): UvrABC system protein [K03702]
- uvrC (CUROG_05110): UvrABC system protein [K03703]
